Organism: Lachnellula hyalina. Proteins placed by automatic annotation (unreviewed entries).

Sub-pathway: myo-inositol from D-glucose 6-phosphate
Step 1 of 2: inositol-3-phosphate synthase (EC 5.5.1.4). Genes: ino1 (LHYA1_G006076, A0A8H8QZT9)
  D-glucose 6-phosphate = 1D-myo-inositol 3-phosphate [RHEA:10716]
Step 2 of 2: inositol-phosphate phosphatase (EC 3.1.3.25). Genes: INM2 (LHYA1_G005928, A0A8H8TYS4)
  a myo-inositol phosphate + H2O = myo-inositol + phosphate [RHEA:24056]

Pathway: myo-inositol biosynthesis (polyol metabolism) in Lachnellula hyalina.
